EMBL GEMs Mycobacterium mucogenicum CSUR P2099, a genome-scale metabolic model of Mycobacterium mucogenicum CSUR P2099: subsystems with one or two reactions
The model file names no subsystems; reactions are grouped by the subsystem or pathway that their identifiers have in BiGG, VMH, KEGG or MetaCyc, so a group may be only a fragment of its pathway.

Benzoate degradation
1. 3-oxoadipyl-CoA thiolase (3OXCOAT), EC 2.3.1.174
   CoA + 3-Oxoadipyl-CoA -> Acetyl-CoA + Succinyl-CoA  (cytosol)
   Genes: BN2644_RS19120 [WP_020100803_1] or BN2644_RS10855 [WP_053854460_1] or BN2644_RS26380 [WP_053856021_1] or BN2644_RS23645 [WP_053856631_1]

Urea cycle and metabolism of amino groups
1. 4-Aminobutyraldehyde:NAD+ oxidoreductase (4ABUTD), EC 1.2.1.3
   4-Aminobutanal + H2O + NADP+ -> 4-Aminobutanoate + 2 H+ + NADPH  (cytosol)
   Genes: adh [WP_020101488_1]

Aminosugars metabolism
1. Phosphoacetylglucosamine mutase (ACGAMPM), EC 5.4.2.3
   N-Acetyl-D-glucosamine 6-phosphate <-> N-Acetyl-D-glucosamine 1-phosphate  (cytosol)
   Genes: WP_036420512.1

Nucleotide Metabolism
1. Adenylate kinase (Inorganic triphosphate) (ADK2), EC 2.7.4.3
   AMP + Inorganic triphosphate <-> ADP + Diphosphate  (cytosol)
   Genes: BN2644_RS21705 [WP_029105217_1]
2. CTP synthase  NH3 (CTPS1), EC 6.3.4.2
   ATP + Ammonium + UTP -> ADP + CTP + 2 H+ + Phosphate  (cytosol)
   Genes: BN2644_RS28005 [WP_029118613_1]

Nucleotides
1. Adenylate kinase (d form) (ADKd)
   DAMP + DATP <-> 2 DADP  (cytosol)
2. Sulfate adenylyltransferase (SADT), EC 2.7.7.4
   ATP + H+ + Sulfate -> Adenosine 5'-phosphosulfate + Diphosphate  (cytosol)
   Genes: cysN [WP_020104093_1] and WP_053856439.1

Purine synthesis
1. Adenosine kinase (ADNK3)
   Adenosine + GTP -> AMP + GDP + H+  (cytosol)
   Genes: BN2644_RS05420 [WP_029118574_1]
2. Adenosine kinase (ADNK4)
   Adenosine + DGTP -> AMP + DGDP + H+  (cytosol)
   Genes: BN2644_RS05420 [WP_029118574_1]

Transport of unknown mechanism
1. Acetamide transport, extracellular (ADtr)
   Acetamide [extracellular space] <-> Acetamide [cytosol]

Thiamine metabolism
1. 4 amino 5 hydroxymethyl 2 methylpyrimidine synthetase (AHMMPS)
   5-amino-1-(5-phospho-D-ribosyl)imidazole + 2 H+ -> 4-Amino-5-hydroxymethyl-2-methylpyrimidine + Glycolaldehyde + Phosphate  (cytosol)
   Genes: thiC [WP_053855437_1]

IMP Biosynthesis
1. Phosphoribosylaminoimidazole carboxylase (AIRCr), EC 4.1.1.21
   5-amino-1-(5-phospho-D-ribosyl)imidazole + CO2 <-> 5-amino-1-(5-phospho-D-ribosyl)imidazole-4-carboxylate + H+  (cytosol)
   Genes: (WP_020102899.1 and purE [WP_029105553_1]) or (WP_020102899.1 and BN2644_RS24000 [WP_053855797_1])

Stickland Reaction
1. D-alanine transaminase (ALATA_D), EC 2.6.1.21
   2-Oxoglutarate + D-Alanine <-> D-Glutamate + Pyruvate  (cytosol)

Glycerolipid metabolism
1. Alcohol dehydrogenase  glycerol  NADP (ALCD19y), EC 1.1.1.72
   D-Glyceraldehyde + H+ + NADPH -> Glycerol + NADP+  (cytosol)
   Genes: BN2644_RS27740 [WP_029121328_1] or BN2644_RS17765 [WP_053855215_1]
2. D-Glyceraldehyde dehydrogenase (GLYALDDr), EC 1.2.1.3
   D-Glyceraldehyde + H2O + NAD+ -> (R)-Glycerate + 2 H+ + NADH  (cytosol)
   Genes: adh [WP_020101488_1] or WP_053855004.1

Ubiquinone Biosynthesis
1. S-adenosylmethione:2-demthylmenaquinone methyltransferase (menaquinone 8) (AMMQT8)
   2-Demethylmenaquinone 8 + S-Adenosyl-L-methionine + H+ -> S-Adenosyl-L-homocysteine + Menaquinol 8  (cytosol)
   Genes: BN2644_RS20855 [WP_053855515_1]

Starch metabolism
1. Amylose hydrolysis by alpha-1,4-amylase (AMYLe)
   199 H2O + Amylose (n=300 repeat units, alpha-1,4-glc) -> 100 D-Glucose + 100 Maltose  (extracellular space)
   Genes: BN2644_RS08000 [WP_053854186_1]

Glycine, serine and threonine metabolism
1. Betaine-aldehyde dehydrogenase (BETALDHx), EC 1.2.1.8
   Betaine aldehyde + H2O + NAD+ -> Glycine betaine + 2 H+ + NADH  (cytosol)
   Genes: BN2644_RS12325 [WP_020098797_1] or BN2644_RS22115 [WP_020101514_1] or BN2644_RS05775 [WP_053856411_1]
2. Glycine-cleavage complex (GCCa), EC 1.4.4.2
   Glycine + H+ + Lipoylprotein -> CO2 + S Aminomethyldihydrolipoylprotein  (cytosol)
   Genes: gcvP [WP_053856227_1]

Alternate Carbon and Nitrogen source, Amines and Polyamines Metabolism
1. Betaine-aldehyde dehydrogenase (BETALDHy), EC 1.2.1.8
   Betaine aldehyde + H2O + NADP+ -> Glycine betaine + 2 H+ + NADPH  (cytosol)
   Genes: BN2644_RS22115 [WP_020101514_1] or BN2644_RS05775 [WP_053856411_1]
2. CHOLINE-SULFATASE-RXN (CHOLSH), EC 3.1.6.6
   H2O + Choline sulfate -> Choline + H+ + Sulfate  (cytosol)
   Genes: BN2644_RS09510 [WP_053854314_1]

Butanoate metabolism
1. R R  butanediol dehydrogenase (BTDD_RR), EC 1.1.1.4
   NAD+ + R R 2 3 Butanediol <-> H+ + NADH + R Acetoin  (cytosol)
   Genes: BN2644_RS08945 [WP_053854270_1]
2. HCO3 equilibration reaction (HCO3E), EC 4.2.1.1
   CO2 + H2O <-> H+ + Bicarbonate  (cytosol)
   Genes: BN2644_RS18680 [WP_029105097_1] or BN2644_RS20910 [WP_053855519_1] or BN2644_RS21940 [WP_053855605_1] (can also be spontaneous)

Aromatic Compounds Degradation, Toluene Pathway
1. Catechol 2 3 dioxygenase (CAT23DOX), EC 1.13.11.2
   O2 + Catechol -> 2-Hydroxymuconate semialdehyde  (cytosol)
2. 2 hydroxymuconic semi aldehyde (HMSH), EC 3.7.1.9
   H2O + 2-Hydroxymuconate semialdehyde -> Formate + 2 H+ + 2-Oxopent-4-enoate  (cytosol)
   Genes: BN2644_RS02855 [WP_053853712_1]

Folate biosynthesis
1. Dihydroneopterin aldolase (DHNPA_1)
   Dihydroneopterin -> Glycolaldehyde + 2 Amino 4 hydroxy 6 hydroxymethyl 7 8 dihydropteridine  (cytosol)

UTP/CTP de novo Synthesis
1. DHORD3, EC 1.3.3.1
   (S)-Dihydroorotate + Menaquinone 6 <-> Orotate + Menaquinol 6  (cytosol)
   Genes: BN2644_RS04965 [WP_053853889_1]

Riboflavin metabolism
1. GTP cyclohydrolase II (GTPCII)
   GTP + 3 H2O -> Formate + 2 H+ + Diphosphate + 2 5 Diamino 6 hydroxy 4 5 phosphoribosylamino pyrimidine  (cytosol)
   Genes: BN2644_RS01680 [WP_029105258_1] or WP_090562358.1
2. Diaminohydroxyphosphoribosylaminopyrimidine deaminase (DHPPDA)
   H+ + H2O + 2 5 Diamino 6 hydroxy 4 5 phosphoribosylamino pyrimidine -> 5-Amino-6-(5'-phosphoribosylamino)uracil + Ammonium  (cytosol)
   Genes: WP_053856353.1

Methane metabolism
1. Formate dehydrogenase (FDH), EC 1.2.1.2
   Formate + NAD+ -> CO2 + NADH  (cytosol)
   Genes: fdhD [WP_029105391_1] and BN2644_RS06955 [WP_053854067_1]

Wood Ljungadhl Pathway
1. Formate Dehydrogenase(Ferredoxin dependent) (FDH7)
   CO2 + H+ + Ferredoxin (reduced form 4:2) -> Formate + Ferredoxin (oxidized form 4:2)  (cytosol)
   Genes: BN2644_RS01910 [WP_029105272_1]

Photosynthesis
1. Ferredoxin---NADP+ reductase (FNOR), EC 1.18.1.2
   H+ + NADP+ + 2 Reduced ferredoxin <-> NADPH + 2 Oxidized ferredoxin  (cytosol)
2. Mehler reaction (MEHLER), EC 1.6.3.2
   H+ + NADPH + 0.5 O2 -> H2O + NADP+  (cytosol)
   Genes: WP_053856273.1

Respiratory chain
1. FRDO, EC 1.18.1.2
   NADP+ + Reduced ferredoxin <-> H+ + NADPH + Oxidized ferredoxin  (cytosol)
   Genes: BN2644_RS06920 [WP_020102194_1] and BN2644_RS06925 [WP_029119379_1]

One carbon pool by folate
1. Glycine cleavage complex (GCCb), EC 2.1.2.10
   5,6,7,8-Tetrahydrofolate + S Aminomethyldihydrolipoylprotein -> 5,10-Methylenetetrahydrofolate + Ammonium + Dihydrolipolprotein  (cytosol)
   Genes: gcvT [WP_053853928_1]

Glyoxylate Metabolism
1. Glycerate kinase (GLYCK), EC 2.7.1.31
   ATP + (R)-Glycerate -> 3-Phospho-D-glycerate + ADP + H+  (cytosol)
   Genes: BN2644_RS05435 [WP_029118575_1]

Glycogen Metabolism
1. Glycogen hydrolysis by samylases (GLYCOe)
   1124 H2O + Glycogen (n=1500 repeat units) (glc alpha 1,4/6 glc) -> 750 D-Glucose + 375 Maltose  (extracellular space)
   Genes: BN2644_RS08000 [WP_053854186_1]

Calvin cycle/Pentose phosphate pathway
1. Glyoxalase I; Ni-dependent (GLYOX_1), EC 4.4.1.5
   (R)-S-Lactoylglutathione <-> Reduced glutathione + Methylglyoxal  (cytosol)
   Genes: BN2644_RS27985 [WP_020100021_1]

Channel-type facilitator
1. Potassium transport out via proton antiport (Kt3r)
   Potassium [cytosol] + H+ [extracellular space] -> H+ [cytosol] + Potassium [extracellular space]
   Genes: mnhG [WP_020101101_1] or BN2644_RS20020 [WP_020101104_1] or BN2644_RS20025 [WP_020101105_1] or BN2644_RS20030 [WP_053855456_1]
2. Nitrite transport, extracellular (NARK)
   Nitrite [cytosol] -> Nitrite [extracellular space]
   Genes: BN2644_RS16565 [WP_053855067_1]

Starch and sucrose metabolism
1. Alpha glucosidase (MALT), EC 3.2.1.20
   H2O + Maltose -> 2 D-Glucose  (cytosol)
   Genes: BN2644_RS07110 [WP_053854077_1]
2. Maltose phosphorylase (MPL), EC 2.4.1.8
   Maltose + Phosphate -> D-Glucose + Beta D Glucose 1 phosphate  (cytosol)
   Genes: BN2644_RS22480 [WP_020102479_1]

Fructose and mannose metabolism
1. Mannose 1 phosphate guanylyltransferase (MAN1PT), EC 2.7.7.13
   GTP + H+ + D-Mannose 1-phosphate -> GDP-D-mannose + Diphosphate  (cytosol)
   Genes: manB [WP_020102906_1]
2. D sorbitol dehydrogenase  D fructose producing (SBTD_D2), EC 1.1.1.15
   NAD+ + D-Sorbitol -> D-Fructose + H+ + NADH  (cytosol)
   Genes: BN2644_RS22190 [WP_053855627_1] or BN2644_RS25125 [WP_053855907_1] or BN2644_RS00800 [WP_082370949_1]

Inositol phosphate metabolism
1. Myo Inositol 1 phosphate synthase (MI1PS), EC 5.5.1.4
   D-Glucose 6-phosphate -> 1D-myo-Inositol 1-phosphate  (cytosol)
   Genes: BN2644_RS15060 [WP_020099853_1]

1 2 Propanediol Catabolism
1. Methylmalonate-semialdehyde dehydrogenase (propanol) (MMSAD2), EC 1.2.1.87
   CoA + NAD+ + Propanal <-> H+ + NADH + Propanoyl-CoA  (cytosol)
   Genes: BN2644_RS21785 [WP_020101452_1]

Inositol Metabolism
1. Methylmalonate-semialdehyde dehydrogenase (malonic semialdehyde) (MMSAD3), EC 1.2.1.27
   CoA + Malonate semialdehyde + NAD+ -> Acetyl-CoA + CO2 + NADH  (cytosol)
   Genes: BN2644_RS21785 [WP_020101452_1] or BN2644_RS01065 [WP_053853570_1]

Sugar Metabolism
1. MOTS
   Maltoheptaose -> Maltooligosyltrehalose  (cytosol)
   Genes: treY [WP_029119944_1]
2. MOTH
   H2O + Maltooligosyltrehalose -> Maltopentaose + Trehalose  (cytosol)
   Genes: treZ [WP_053856087_1]

Energy Metabolism
1. NADH dehydrogenase (NADHDH)
   3 H+ [cytosol] + NADH [cytosol] + Ubiquinone [cytosol] -> NAD+ [cytosol] + 2 H+ [extracellular space] + Ubiquinol [cytosol]
   Genes: BN2644_RS26035 [WP_053856663_1]
2. Succinate dehydrogenase cytochrome b (SUCD3)
   FADH2 + Ubiquinone -> FAD + Ubiquinol  (cytosol)
   Genes: BN2644_RS23120 [WP_053855709_1]

Nicotinate and nicotinamide metabolism
1. NAPRTase (NAPRT), EC 2.4.2.11
   H+ + Nicotinate + 5-Phospho-alpha-D-ribose 1-diphosphate -> Nicotinate D-ribonucleotide + Diphosphate  (cytosol)
   Genes: WP_082371065.1

Purine metabolism
1. Nucleoside diphosphate kinase  ATPIDP (NDPK9), EC 2.7.4.6
   ATP + IDP -> ADP + ITP  (cytosol)
   Genes: ndk [WP_020102183_1]

Other
1. Ammomnium proton dissociation (NH3c)
   H+ + Ammonia <-> Ammonium  (cytosol)
   Genes: none (spontaneous)

Biomass and maintenance functions
1. Nucleoside-triphosphatase (ATP) (NTP1), EC 3.6.4.9
   ATP + H2O -> ADP + H+ + Phosphate  (cytosol)
   Genes: rsgA [WP_029105567_1] or BN2644_RS20080 [WP_029120525_1] or dnaK [WP_053854675_1]
2. ATP maintenance requirement (ATPM), EC 3.6.1.15, 3.6.1.3, 3.6.1.5
   ATP + H2O -> ADP + H+ + Phosphate  (cytosol)
   Genes: none (spontaneous)

Nitrite metabolism
1. NTRARz
   Nitrate + Reduced thioredoxin -> H2O + Nitrite + Oxidized thioredoxin  (cytosol)
   Genes: ahpC [WP_020099854_1]

Photorespiration/Glyoxylate Degredation
1. Oxalate decarboxylase (OXADC), EC 4.1.1.2
   H+ + Oxalate -> CO2 + Formate  (cytosol)
   Genes: BN2644_RS04560 [WP_036420445_1] or BN2644_RS29625 [WP_053856319_1]

Gluconeogenesis
1. Pyruvate dehydrogenase (lipoamide) (PDHa), EC 1.2.4.1
   H+ + Pyruvate + Lipoamide -> CO2 + S-Acetyldihydrolipoamide  (cytosol)
   Genes: lpdA [WP_053856584_1] or (BN2644_RS07230 [WP_053854091_1] and pdhA [WP_053854092_1])
2. Pyruvate dehydrogenase (dihydrolipoamide) reversible (PDHbr), EC 2.3.1.12
   CoA + S-Acetyldihydrolipoamide <-> Acetyl-CoA + Dihydrolipoamide  (cytosol)
   Genes: BN2644_RS07225 [WP_053854090_1]

Respiration
1. Polyphosphate kinase (PPK2r)
   ATP + Diphosphate -> ADP + Inorganic triphosphate  (cytosol)
   Genes: BN2644_RS04225 [WP_020103815_1] or BN2644_RS20330 [WP_029120503_1]
2. Polyphosphate kinase (PPKr)
   ATP + Phosphate -> ADP + Diphosphate  (cytosol)
   Genes: BN2644_RS20330 [WP_029120503_1]

CoA Biosynthesis
1. 4'-Phosphopantothenate:L-cysteine ligase (PPNCL3), EC 6.3.2.5
   D-4'-Phosphopantothenate + ATP + L-Cysteine -> N-((R)-4-Phosphopantothenoyl)-L-cysteine + AMP + H+ + Diphosphate  (cytosol)
   Genes: coaBC [WP_029120831_1]

Vitamin B6 metabolism
1. Pyridoxine oxidase (PYDXNO), EC 1.4.3.5
   O2 + Pyridoxine -> Hydrogen peroxide + Pyridoxal  (cytosol)
   Genes: WP_099048700.1

Pyridoxine Metabolism
1. Pyridoxal oxidase (PYDXO), EC 1.4.3.5
   2 Hydrogen peroxide + Pyridoxamine -> 2 H2O + Ammonium + 0.5 O2 + Pyridoxal  (cytosol)
   Genes: WP_099048700.1

Secondary transporters
1. D sorbitol transport in via proton symport (SBTt2)
   H+ [extracellular space] + D-Sorbitol [extracellular space] -> H+ [cytosol] + D-Sorbitol [cytosol]

Cofactor Metabolism
1. SHCHCS
   Isochorismate + Succinic semialdehyde -> 2-Succinyl-6-hydroxy-2,4-cyclohexadiene-1-carboxylate + Pyruvate  (cytosol)
   Genes: menD [WP_029120455_1]
2. SHCHF2
   Fe2+ + Sirohydrochlorin 2 -> 2 H+ + Siroheme  (cytosol)
   Genes: cobA [WP_053853766_1]

Oxidoreduction of electron transfer metabolites
1. Succinyl-coA reductase (NADPH) (SSCOARy), EC 1.2.1.76
   H+ + NADPH + Succinyl-CoA <-> CoA + NADP+ + Succinic semialdehyde  (cytosol)
   Genes: BN2644_RS10650 [WP_053854432_1]

Lipopolysaccharide biosynthesis
1. DTDP-4-dehydrorhamnose reductase (TDPDRRr), EC 1.1.1.133
   DTDP-L-rhamnose + NADP+ <-> DTDP-4-dehydro-6-deoxy-L-mannose + H+ + NADPH  (cytosol)
   Genes: rfbD [WP_053856512_1]

Cofactor and Prosthetic Group Metabolism
1. Hydrogen peroxide reductase (thioredoxin) (THIORDXi), EC 1.11.1.16
   Hydrogen peroxide + Reduced thioredoxin -> 2 H2O + Oxidized thioredoxin  (cytosol)
   Genes: (ahpC [WP_020099854_1] and trxA [WP_020102198_1]) or (trxA [WP_020099879_1] and bcp [WP_029119327_1]) or (trxA [WP_020102198_1] and bcp [WP_029119327_1]) or (bcp [WP_029119327_1] and trxA [WP_053853599_1])

Tryptophan metabolism
1. Tryptophan transaminase (TRPTA), EC 2.6.1.27
   2-Oxoglutarate + L-Tryptophan <-> L-Glutamate + Indolepyruvate  (cytosol)
   Genes: BN2644_RS17440 [WP_053855183_1] or yczR [WP_082371255_1]

UREA CYCLE
1. Urease (UREA), EC 3.5.1.5
   2 H+ + H2O + Urea -> CO2 + 2 Ammonium  (cytosol)
   Genes: BN2644_RS28810 [WP_020100175_1] and BN2644_RS28820 [WP_029118781_1] and WP_099048667.1

Nucleotides and nucleic acids
1. Uricase (URIC), EC 1.7.3.3
   2 H2O + O2 + Urate -> Allantoin + CO2 + Hydrogen peroxide  (cytosol)
   Genes: uraD [WP_053853884_1] and uraH [WP_053853885_1] and BN2644_RS11565 [WP_053854529_1] and WP_082371235.1